EMBL GEMs Prevotella paludivivens DSM 17968 JCM 13650: Nucleotide Salvage Pathway
Organism: Prevotella paludivivens DSM 17968 JCM 13650
87 reactions and 36 genes.
The model file names no subsystems; reactions are grouped by the subsystem or pathway that their identifiers have in BiGG, VMH, KEGG or MetaCyc, so a group may be only a fragment of its pathway.

1. 2',3'-cyclic-nucleotide phosphodiesterase (CMP) (periplasm), EC 3.1.4.16
   2',3'-Cyclic CMP + H2O -> 3'-cmp + H+  (periplasm)
   Genes: WP_018464750.1

2. 3'-nucleotidase (CMP) (periplasm), EC 3.1.3.6
   3'-cmp + H2O -> Cytidine + Phosphate  (periplasm)
   Genes: WP_018464750.1

3. 2',3'-cyclic-nucleotide phosphodiesterase (AMP) (periplasm), EC 3.1.4.16
   2',3'-Cyclic AMP + H2O -> 3'-AMP + H+  (periplasm)
   Genes: WP_018464750.1

4. 3'-nucleotidase (AMP) (periplasm), EC 3.1.3.6
   3'-AMP + H2O -> Adenosine + Phosphate  (periplasm)
   Genes: WP_018464750.1

5. 2',3'-cyclic-nucleotide phosphodiesterase (GMP) (periplasm), EC 3.1.4.16
   2',3'-Cyclic GMP + H2O -> 3'-GMP + H+  (periplasm)
   Genes: WP_018464750.1

6. 3'-nucleotidase (GMP) (periplasm), EC 3.1.3.6
   3'-GMP + H2O -> Guanosine + Phosphate  (periplasm)
   Genes: WP_018464750.1

7. Adenylate kinase, EC 2.7.4.3
   AMP + ATP <-> 2 ADP  (cytosol)
   Genes: WP_018464839.1

8. Adentylate kinase (GTP), EC 2.7.4.4
   AMP + GTP <-> ADP + GDP  (cytosol)
   Genes: WP_018464385.1 or WP_018464839.1

9. Ap4A synthetase, EC 2.7.7
   2 ATP + H+ -> P1,P4-Bis(5'-adenosyl) tetraphosphate + Diphosphate  (cytosol)
   Genes: WP_018464541.1

10. Ap4A hydrolase, EC 3.6.1.41
   P1,P4-Bis(5'-adenosyl) tetraphosphate + H2O -> 2 ADP + 2 H+  (cytosol)

11. ATP amine hydrolysis (spontaneous), EC 3.5.4.18
   ATP + H+ + H2O -> ITP + Ammonium  (cytosol)
   Genes: none (spontaneous)

12. Adentylate kinase (ITP)
   AMP + ITP <-> ADP + IDP  (cytosol)
   Genes: WP_018464839.1

13. Nucleoside-triphosphatase (ITP), EC 3.6.1.5
   H2O + ITP -> H+ + IDP + Phosphate  (cytosol)
   Genes: WP_018462996.1

14. Nucleoside triphosphate pyrophosphorylase (itp), EC 3.6.1.8
   H2O + ITP -> H+ + IMP + Diphosphate  (cytosol)
   Genes: WP_018463435.1 or WP_018464752.1

15. 5'-nucleotidase (IMP), EC 3.1.3.5
   H2O + IMP -> Inosine + Phosphate  (cytosol)
   Genes: WP_018463215.1 or WP_018464831.1

16. Purine-nucleoside phosphorylase (Inosine), EC 2.4.2.15
   Inosine + Phosphate <-> Hypoxanthine + Alpha-D-Ribose 1-phosphate  (cytosol)
   Genes: WP_018462342.1 or WP_081618614.1

17. Hypoxanthine phosphoribosyltransferase (Hypoxanthine), EC 2.4.2.8
   Hypoxanthine + 5-Phospho-alpha-D-ribose 1-diphosphate -> IMP + Diphosphate  (cytosol)
   Genes: WP_018464840.1

18. Purine-nucleoside phosphorylase (Deoxyinosine), EC 2.4.2.4
   Deoxyinosine + Phosphate <-> 2-Deoxy-D-ribose 1-phosphate + Hypoxanthine  (cytosol)
   Genes: WP_018462342.1 or WP_081618614.1

19. Deoxyuridine phosphorylase, EC 2.4.2.4
   Deoxyuridine + Phosphate <-> 2-Deoxy-D-ribose 1-phosphate + Uracil  (cytosol)
   Genes: WP_018462342.1 or WP_081618614.1

20. Purine-nucleoside phosphorylase (Deoxyadenosine), EC 2.4.2.1
   Deoxyadenosine + Phosphate <-> 2-Deoxy-D-ribose 1-phosphate + Adenine  (cytosol)
   Genes: WP_018462342.1 or WP_081618614.1

21. Purine-nucleoside phosphorylase (Deoxyguanosine), EC 2.4.2.4
   Deoxyguanosine + Phosphate <-> 2-Deoxy-D-ribose 1-phosphate + Guanine  (cytosol)
   Genes: WP_018462342.1 or WP_081618614.1

22. Guanine deaminase, EC 3.5.4.3
   Guanine + H+ + H2O -> Ammonium + Xanthine  (cytosol)
   Genes: WP_018463522.1

23. Purine-nucleoside phosphorylase (Xanthosine), EC 2.4.2.1
   Phosphate + Xanthosine <-> Alpha-D-Ribose 1-phosphate + Xanthine  (cytosol)
   Genes: WP_018462342.1 or WP_081618614.1

24. Purine-nucleoside phosphorylase (Adenosine), EC 2.4.2.1
   Adenosine + Phosphate <-> Adenine + Alpha-D-Ribose 1-phosphate  (cytosol)
   Genes: WP_018462342.1 or WP_081618614.1

25. Adenine phosphoribosyltransferase, EC 2.4.2.8
   Adenine + 5-Phospho-alpha-D-ribose 1-diphosphate -> AMP + Diphosphate  (cytosol)
   Genes: WP_018463448.1

26. Purine-nucleoside phosphorylase (Guanosine), EC 2.4.2.15
   Guanosine + Phosphate <-> Guanine + Alpha-D-Ribose 1-phosphate  (cytosol)
   Genes: WP_018462342.1 or WP_081618614.1

27. Guanine phosphoribosyltransferase, EC 2.4.2.8
   Guanine + 5-Phospho-alpha-D-ribose 1-diphosphate -> GMP + Diphosphate  (cytosol)
   Genes: WP_018463448.1 or WP_018464840.1

28. Guanylate kinase (GMP:ATP), EC 2.7.4.8
   ATP + GMP <-> ADP + GDP  (cytosol)
   Genes: WP_018464385.1

29. 5'-nucleotidase (GMP), EC 3.1.3.5
   GMP + H2O -> Guanosine + Phosphate  (cytosol)
   Genes: WP_018463215.1 or WP_018463552.1 or WP_018464831.1

30. Uracil phosphoribosyltransferase, EC 2.4.2.9
   5-Phospho-alpha-D-ribose 1-diphosphate + Uracil -> Diphosphate + UMP  (cytosol)
   Genes: WP_018464140.1

31. 5'-nucleotidase (UMP), EC 3.1.3.5
   H2O + UMP -> Phosphate + Uridine  (cytosol)
   Genes: WP_018463215.1 or WP_018463552.1 or WP_018464831.1

32. Uridine kinase  ATPUridine, EC 2.7.1.48
   ATP + Uridine -> ADP + H+ + UMP  (cytosol)
   Genes: WP_018463666.1 or WP_018464139.1

33. UMP kinase, EC 2.7.4.4
   ATP + UMP <-> ADP + UDP  (cytosol)
   Genes: WP_018462421.1 or WP_018462521.1

34. Uridine kinase (GTP:Uridine), EC 2.7.1.48
   GTP + Uridine -> GDP + H+ + UMP  (cytosol)
   Genes: WP_018463666.1 or WP_018464139.1

35. Cytosine deaminase, EC 3.5.4.1
   Cytosine + H+ + H2O -> Ammonium + Uracil  (cytosol)
   Genes: WP_018462518.1

36. Cytidylate kinase (CMP), EC 2.7.4.25
   ATP + CMP <-> ADP + CDP  (cytosol)
   Genes: WP_018462421.1

37. Ribonucleoside-diphosphate reductase (CDP), EC 1.17.4.1
   CDP + Reduced thioredoxin -> DCDP + H2O + Oxidized thioredoxin  (cytosol)
   Genes: WP_018462391.1 or WP_018462757.1

38. Cytidylate kinase (dCMP), EC 2.7.4.25
   ATP + DCMP <-> ADP + DCDP  (cytosol)
   Genes: WP_018462421.1

39. Diguanylate cyclase
   2 GTP -> 2 Diphosphate + Cyclic diguanosine monophosphate  (cytosol)
   Genes: WP_018463495.1 or WP_018464005.1 or WP_018464323.1 or WP_018464586.1

40. GTP amine hydrolysis (spontaneous)
   GTP + H+ + H2O -> Ammonium + XTP  (cytosol)
   Genes: none (spontaneous)

41. Nucleoside triphosphate pyrophosphorylase (xtp), EC 3.6.1.66
   H2O + XTP -> H+ + Diphosphate + Xanthosine 5'-phosphate  (cytosol)
   Genes: WP_018463435.1

42. 5'-nucleotidase (XMP), EC 3.1.3.5
   H2O + Xanthosine 5'-phosphate -> Phosphate + Xanthosine  (cytosol)
   Genes: WP_018463215.1 or WP_018463552.1 or WP_018464831.1

43. Linear diguanylate phosphodiesterase
   H2O + 5-Phosphoguanylyl(3->5)guanosine -> 2 GMP + H+  (cytosol)

44. Nicotinate-nucleotide adenylyltransferase, EC 2.7.7.18
   ATP + H+ + Nicotinate D-ribonucleotide <-> Deamino-NAD+ + Diphosphate  (cytosol)
   Genes: WP_025883246.1

45. 5'-nucleotidase (CMP), EC 3.1.3.91
   CMP + H2O -> Cytidine + Phosphate  (cytosol)
   Genes: WP_018463215.1 or WP_018463552.1 or WP_018464831.1

46. Cytidine deaminase, EC 3.5.4.5
   Cytidine + H+ + H2O -> Ammonium + Uridine  (cytosol)
   Genes: WP_018462452.1

47. ATP:cytidine 5'-phosphotransferase, EC 2.7.1.48
   ATP + Cytidine -> ADP + CMP + H+  (cytosol)
   Genes: WP_018463666.1

48. Cytidine kinase (GTP), EC 2.7.1.48
   Cytidine + GTP -> CMP + GDP + H+  (cytosol)
   Genes: WP_018463666.1 or WP_018464139.1

49. 5'-nucleotidase (AMP), EC 3.1.3.5
   AMP + H2O -> Adenosine + Phosphate  (cytosol)
   Genes: WP_018463215.1 or WP_018463552.1 or WP_018464831.1

50. Adenosine kinase, EC 2.7.1.74
   Adenosine + ATP -> ADP + AMP + H+  (cytosol)
   Genes: WP_018464839.1 or WP_018464843.1

51. Nucleoside-triphosphatase (GTP), EC 3.6.5.6
   GTP + H2O -> GDP + H+ + Phosphate  (cytosol)
   Genes: WP_018462996.1 or WP_018463435.1

52. Nucleoside-triphosphatase (CTP), EC 3.6.1.5
   CTP + H2O -> CDP + H+ + Phosphate  (cytosol)
   Genes: WP_018462996.1 or WP_018463435.1

53. Nucleoside triphosphate pyrophosphorylase (gtp), EC 3.6.1.8
   GTP + H2O -> GMP + H+ + Diphosphate  (cytosol)
   Genes: WP_018464752.1

54. Nucleoside triphosphate pyrophosphorylase (ctp), EC 3.6.1.8
   CTP + H2O -> CMP + H+ + Diphosphate  (cytosol)
   Genes: WP_018464752.1

55. Nucleoside triphosphate pyrophosphorylase (atp), EC 3.6.1.8
   ATP + H2O -> AMP + H+ + Diphosphate  (cytosol)
   Genes: WP_018464752.1

56. Pyruvate kinase(2), EC 2.7.1.40
   H+ + Phosphoenolpyruvate + UDP -> Pyruvate + UTP  (cytosol)

57. Nucleoside triphosphate pyrophosphorylase (utp), EC 3.6.1.8
   H2O + UTP -> H+ + Diphosphate + UMP  (cytosol)
   Genes: WP_018464752.1

58. Ribonucleoside triphosphate reductase  UTP, EC 1.17.4.2
   Reduced thioredoxin + UTP -> DUTP + H2O + Oxidized thioredoxin  (cytosol)
   Genes: WP_018462578.1

59. DUTP diphosphatase, EC 3.6.1.23
   DUTP + H2O -> DUMP + H+ + Diphosphate  (cytosol)
   Genes: WP_018462721.1 or WP_018464752.1

60. 5'-nucleotidase (dUMP), EC 3.1.3.89
   DUMP + H2O -> Deoxyuridine + Phosphate  (cytosol)
   Genes: WP_018463215.1 or WP_018463552.1

61. Deoxyuridine kinase (ATP:Deoxyuridine), EC 2.7.1.21
   ATP + Deoxyuridine -> ADP + DUMP + H+  (cytosol)
   Genes: WP_018462514.1

62. Thymidylate synthase, EC 2.1.1.45
   DUMP + 5,10-Methylenetetrahydrofolate -> 7,8-Dihydrofolate + DTMP  (cytosol)
   Genes: WP_018462317.1

63. DTMP kinase, EC 2.7.4.9
   ATP + DTMP <-> ADP + DTDP  (cytosol)

64. Nucleoside-diphosphate kinase (ATP:dTDP), EC 2.7.4.6
   ATP + DTDP <-> ADP + DTTP  (cytosol)

65. Nucleoside triphosphate pyrophosphorylase (dttp), EC 3.6.1.19
   DTTP + H2O -> DTMP + H+ + Diphosphate  (cytosol)
   Genes: WP_018464752.1

66. 5'-nucleotidase (dTMP), EC 3.1.3.89
   DTMP + H2O -> Phosphate + Thymidine  (cytosol)
   Genes: WP_018463215.1 or WP_018463552.1

67. Thymidine kinase (ATP:thymidine), EC 2.7.1.21
   ATP + Thymidine -> ADP + DTMP + H+  (cytosol)
   Genes: WP_018462514.1

68. Uridylate kinase (dUMP), EC 2.7.4.9
   ATP + DUMP <-> ADP + DUDP  (cytosol)
   Genes: WP_018462421.1

69. Ribonucleoside-diphosphate reductase (ADP), EC 1.17.4.1
   ADP + Reduced thioredoxin -> DADP + H2O + Oxidized thioredoxin  (cytosol)
   Genes: WP_018462391.1 or WP_018462757.1

70. Deoxyadenylate kinase, EC 2.7.4.3
   ATP + DAMP <-> ADP + DADP  (cytosol)
   Genes: WP_018463100.1 or WP_018464839.1

71. Ribonucleoside-diphosphate reductase (GDP), EC 1.17.4.1
   GDP + Reduced thioredoxin -> DGDP + H2O + Oxidized thioredoxin  (cytosol)
   Genes: WP_018462391.1 or WP_018462757.1

72. Deoxyguanylate kinase (dGMP:ATP), EC 2.7.4.8
   ATP + DGMP <-> ADP + DGDP  (cytosol)
   Genes: WP_018464385.1

73. Ribonucleoside-diphosphate reductase (UDP), EC 1.17.4.1
   Reduced thioredoxin + UDP -> DUDP + H2O + Oxidized thioredoxin  (cytosol)
   Genes: WP_018462391.1 or WP_018462757.1

74. Ribonucleoside triphosphate reductase  ATP, EC 1.17.4.2
   ATP + Reduced thioredoxin -> DATP + H2O + Oxidized thioredoxin  (cytosol)
   Genes: WP_018462578.1

75. DATP amine hydrolysis (spontaneous)
   DATP + H+ + H2O -> DITP + Ammonium  (cytosol)
   Genes: none (spontaneous)

76. Nucleoside triphosphate pyrophosphorylase (ditp), EC 3.6.1.66
   DITP + H2O -> DIMP + H+ + Diphosphate  (cytosol)
   Genes: WP_018463435.1 or WP_018464752.1

77. 5'-nucleotidase (dIMP)
   DIMP + H2O -> Deoxyinosine + Phosphate  (cytosol)
   Genes: WP_018463215.1

78. Nucleoside triphosphate pyrophosphorylase (datp), EC 3.6.1.19
   DATP + H2O -> DAMP + H+ + Diphosphate  (cytosol)
   Genes: WP_018464752.1

79. 5'-nucleotidase (dAMP), EC 3.1.3.89
   DAMP + H2O -> Deoxyadenosine + Phosphate  (cytosol)
   Genes: WP_018463215.1 or WP_018463552.1

80. Ribonucleoside triphosphate reductase  GTP, EC 1.17.4.2
   GTP + Reduced thioredoxin -> DGTP + H2O + Oxidized thioredoxin  (cytosol)
   Genes: WP_018462578.1

81. Nucleoside triphosphate pyrophosphorylase (dgtp), EC 3.6.1.19
   DGTP + H2O -> DGMP + H+ + Diphosphate  (cytosol)
   Genes: WP_018464752.1

82. 5'-nucleotidase (dGMP), EC 3.1.3.89
   DGMP + H2O -> Deoxyguanosine + Phosphate  (cytosol)
   Genes: WP_018463215.1 or WP_018463552.1

83. Nucleoside triphosphate tripolyhydrolase, EC 3.1.5.1
   DGTP + H2O -> Deoxyguanosine + Inorganic triphosphate  (cytosol)
   Genes: WP_018462720.1

84. Ribonucleoside triphosphate reductase  CTP, EC 1.17.4.2
   CTP + Reduced thioredoxin -> DCTP + H2O + Oxidized thioredoxin  (cytosol)
   Genes: WP_018462578.1

85. Nucleoside triphosphate pyrophosphorylase (dctp), EC 3.6.1.65
   DCTP + H2O -> DCMP + H+ + Diphosphate  (cytosol)
   Genes: WP_018464752.1

86. 5'-nucleotidase (dCMP), EC 3.1.3.89
   DCMP + H2O -> Deoxycytidine + Phosphate  (cytosol)
   Genes: WP_018463215.1 or WP_018463552.1

87. Deoxycytidine deaminase, EC 3.5.4.5
   Deoxycytidine + H+ + H2O -> Deoxyuridine + Ammonium  (cytosol)
   Genes: WP_018462452.1